Lactobacillus aviarius subsp. araffinosus DSM 20653 (Tjmoutinho/Lactobacillus): Propanoate metabolism
Organism: Ligilactobacillus araffinosus DSM 20653
5 reactions and 6 genes.
The model file names no subsystems; reactions are grouped by the subsystem or pathway that their identifiers have in BiGG, VMH, KEGG or MetaCyc, so a group may be only a fragment of its pathway.

1. Malonyl-CoA:pyruvate carboxytransferase, EC 2.1.3.1
   Pyruvate + Malonyl-CoA <-> Acetyl-CoA + Oxaloacetate  (cytosol)
   Genes: 1423820_._4_._peg_._1141

2. (S)-2-Methyl-3-oxopropanoyl-CoA:pyruvate carboxyltransferase, EC 2.1.3.1
   Pyruvate + D-methylmalonyl-CoA <-> Oxaloacetate + Propionyl-CoA  (cytosol)
   Genes: 1423820_._4_._peg_._1141

3. propanoyl-CoA:phosphate propanoyltransferase, EC 2.3.1.-, 2.3.1.222, 2.3.1.8
   Phosphate + Propionyl-CoA <-> CoA + Propionyl phosphate  (cytosol)
   Genes: 1423820_._4_._peg_._508

4. ATP:propanoate phosphotransferase, EC 2.7.2.1, 2.7.2.15
   ATP + Propionate <-> ADP + Propionyl phosphate  (cytosol)
   Genes: 1423820_._4_._peg_._1191 or 1423820_._4_._peg_._174 or 1423820_._4_._peg_._281

5. 2-Hydroxybutyrate:NAD+ oxidoreductase, EC 1.1.1.27
   NAD + 2-Hydroxybutyrate <-> NADH + H+ + 2-Oxobutyrate  (cytosol)
   Genes: 1423820_._4_._peg_._438

Genes: 1423820_._4_._peg_._1141, 1423820_._4_._peg_._508, 1423820_._4_._peg_._1191, 1423820_._4_._peg_._174, 1423820_._4_._peg_._281, 1423820_._4_._peg_._438